Pathway: Quorum sensing - Methylocystis bryophila
KEGG pathway mbry02024
Organism: Methylocystis bryophila (Prokaryotes > Bacteria > Alphaproteobacteria > Methylocystis)
Projected from a reference pathway through KEGG orthologs, so not all of it need apply to this organism.
Class: Cellular Processes > Cellular community - prokaryotes

Interactions and regulation (reference wiring, genes placed by orthology):
  Key: -> activation, -| inhibition, => induced expression, =| repressed expression, --- binding, -+- dissociation, ..> indirect effect, -/- lost interaction, ... state change.
  B1812_19010 [qseC] -> B1812_19015 [qseB]; B1812_19025 [kdpE] (phosphorylation)
  B1812_00865 [crp] group (B1812_00865 [crp], B1812_02770 [crp], B1812_06710 [crp], B1812_19340 [crp]) => B1812_01855 [zur]

Genes:
  B1812_21145: RNA chaperone Hfq [K03666]
  B1812_04260: anthranilate synthase component I [K01657; EC 4.1.3.27]
  B1812_04275: aminodeoxychorismate/anthranilate synthase component II [K01658; EC 4.1.3.27]
  B1812_19945: hypothetical protein [K18101; EC 2.4.1.-]
  B1812_16005: 3-deoxy-7-phosphoheptulonate synthase [K01626; EC 2.5.1.54]
  B1812_19010: two-component sensor histidine kinase [K07645; EC 2.7.13.3]
  B1812_19015: DNA-binding response regulator [K07666]
  B1812_19025: DNA-binding response regulator [K07667]
  B1812_13355: amino acid transporter [K20265]
  B1812_16950: P-type conjugative transfer ATPase TrbB [K20527; EC 7.4.2.8]
  B1812_16955: conjugal transfer protein TrbC [K20528]
  B1812_16960: conjugal transfer protein [K20529]
  B1812_16965: conjugal transfer protein TrbE [K20530; EC 7.4.2.8]
  B1812_16980: P-type conjugative transfer protein TrbL [K07344]
  B1812_16985: conjugal transfer protein TrbF [K20531]
  B1812_16990: P-type conjugative transfer protein TrbG [K20532]
  B1812_16995: conjugal transfer protein TraI [K20533]
  B1812_04385: ABC transporter permease [K01999]
  B1812_09665: ABC transporter permease [K01999]
  B1812_04395: branched-chain amino acid ABC transporter permease [K01997]
  B1812_04390: branched-chain amino acid ABC transporter permease [K01998]
  B1812_04400: ABC transporter ATP-binding protein [K01995]
  B1812_04380: ABC transporter ATP-binding protein [K01996]
  B1812_03800: long-chain-fatty-acid--CoA ligase [K01897; EC 6.2.1.3]
  B1812_14705: long-chain fatty acid--CoA ligase [K01897; EC 6.2.1.3]
  B1812_00865: cyclic nucleotide-binding protein [K10914]
  B1812_02770: hypothetical protein [K10914]
  B1812_06710: Crp/Fnr family transcriptional regulator [K10914]
  B1812_19340: Crp/Fnr family transcriptional regulator [K10914]
  B1812_01855: Fur family transcriptional regulator [K09823]
  B1812_13435: hypothetical protein [K20331; EC 2.1.1.349]
  B1812_04620: GTP cyclohydrolase [K01497; EC 3.5.4.25]
  B1812_08730: deaminase [K11752; EC 3.5.4.26, 1.1.1.193]
  B1812_19745: riboflavin biosynthesis protein RibD [K11752; EC 3.5.4.26, 1.1.1.193]
  B1812_00645: transporter [K18139]
  B1812_04495: RND transporter [K18139]
  B1812_06530: RND transporter [K18139]
  B1812_07645: hypothetical protein [K18139]
  B1812_11055: RND transporter [K18139]
  B1812_06445: ABC transporter substrate-binding protein [K02035]
  B1812_12025: ABC transporter substrate-binding protein [K02035]
  B1812_14485: ABC transporter substrate-binding protein [K02035]
  B1812_02850: membrane protein insertase YidC [K03217]
  B1812_08795: protein-export membrane protein SecD [K12257]
  B1812_01660: preprotein translocase subunit SecE [K03073]
  B1812_12330: preprotein translocase subunit SecG [K03075]
  B1812_15625: preprotein translocase subunit SecY [K03076]
  B1812_08790: preprotein translocase subunit YajC [K03210]
  B1812_09345: preprotein translocase subunit SecA [K03070; EC 7.4.2.8]
  B1812_20680: signal recognition particle-docking protein FtsY [K03110]
  B1812_12250: protein-export chaperone SecB [K03071]
  B1812_03925: signal recognition particle protein [K03106; EC 3.6.5.4]
  B1812_09770: hypothetical protein [K01114; EC 3.1.4.3]
